Alpha-ribazole biosynthesis in Paraburkholderia franconis

Class: Nucleoside biosynthesis. Proteins placed by automatic annotation (unreviewed entries).

Sub-pathway: alpha-ribazole from 5,6-dimethylbenzimidazole
Step 1 of 2: nicotinate-nucleotide--dimethylbenzimidazole phosphoribosyltransferase (EC 2.4.2.21). Genes: cobT (GCT13_11295, A0A7X1TFR4)
  5,6-dimethylbenzimidazole + nicotinate beta-D-ribonucleotide = alpha-ribazole 5'-phosphate + nicotinate + H(+) [RHEA:11196]
